D-ribose degradation in Roseomonas mucosa

Class: Carbohydrate metabolism. Proteins placed by automatic annotation (unreviewed entries).

Member: deoxyribokinase (EC 2.7.1.229). Genes: deoK (APZ41_012850, A0A1S8D471)
  2-deoxy-D-ribose + ATP = 2-deoxy-D-ribose 5-phosphate + ADP + H(+) [RHEA:30871]
